A KEGG organism pathway
Organism: Palaeococcus pacificus (Prokaryotes > Archaea > Methanobacteriota > Palaeococcus)
Genes are placed on KEGG's reference pathway by orthology. The organism may not use every step.

Reactions
* 4-Aminobutanoate <=> Succinate semialdehyde. 4-Aminobutanoate + 2-Oxoglutarate <=> Succinate semialdehyde + L-Glutamate (R01648, EC 2.6.1.19). Catalysed by 4-aminobutyrate aminotransferase: PAP_04390, PAP_04910, PAP_09565.
* L-Glutamate <=> Ammonia + 2-Oxoglutarate. L-Glutamate + NAD+ + H2O <=> 2-Oxoglutarate + Ammonia + NADH + H+ (R00243, EC 1.4.1.3). Catalysed by glutamate dehydrogenase (NAD(P)+): PAP_09695.
* L-Glutamate <=> Ammonia + 2-Oxoglutarate. L-Glutamate + NADP+ + H2O <=> 2-Oxoglutarate + Ammonia + NADPH + H+ (R00248, EC 1.4.1.13, 1.4.1.3). Catalysed by glutamate dehydrogenase (NAD(P)+): PAP_09695; glutamate synthase (NADPH) small chain: PAP_00200, PAP_03215.
* L-Glutamine + 2-Oxoglutarate => L-Glutamate. 2 L-Glutamate + NADP+ <=> L-Glutamine + 2-Oxoglutarate + NADPH + H+ (R00114, EC 1.4.1.13). Catalysed by glutamate synthase (NADPH) small chain: PAP_00200, PAP_03215.
* L-Glutamate => L-Glutamine. ATP + L-Glutamate + Ammonia <=> ADP + Orthophosphate + L-Glutamine (R00253, EC 6.3.1.2). Catalysed by glutamine synthetase: PAP_01370.
* L-Glutamine => Ammonia + L-Glutamate. L-Glutamine + H2O <=> L-Glutamate + Ammonia (R00256, EC 3.5.1.2). Catalysed by phosphoribosylformylglycinamidine synthase subunit PurQ / glutaminase: PAP_00545.
* L-Glutamine => D-Glucosamine 6-phosphate. L-Glutamine + D-Fructose 6-phosphate <=> L-Glutamate + D-Glucosamine 6-phosphate (R00768, EC 2.6.1.16). Catalysed by glutamine---fructose-6-phosphate transaminase (isomerizing): PAP_06865.
* L-Glutamine => 5-Phosphoribosylamine. 5-Phosphoribosylamine + Diphosphate + L-Glutamate <=> L-Glutamine + 5-Phospho-alpha-D-ribose 1-diphosphate + H2O (R01072, EC 2.4.2.14). Catalysed by amidophosphoribosyltransferase: PAP_00605.
* L-Aspartate <=> Oxaloacetate. L-Aspartate + 2-Oxoglutarate <=> Oxaloacetate + L-Glutamate (R00355, EC 2.6.1.1). Catalysed by aspartate aminotransferase: PAP_05920.
* L-Aspartate => Oxaloacetate. L-Aspartate + H2O + Oxygen <=> Oxaloacetate + Ammonia + Hydrogen peroxide (R00357, EC 1.4.3.16). Catalysed by L-aspartate oxidase: PAP_00610.
* L-Asparagine => L-Aspartate. L-Asparagine + H2O <=> L-Aspartate + Ammonia (R00485, EC 3.5.1.1). Catalysed by L-asparaginase / beta-aspartyl-peptidase: PAP_07645.
* L-Aspartate <=> D-Aspartate (R00491, EC 5.1.1.13). Catalysed by aspartate racemase: PAP_06730.
* L-Aspartate <=> L-Asparagine. ATP + L-Aspartate + L-Glutamine + H2O <=> AMP + Diphosphate + L-Asparagine + L-Glutamate (R00578, EC 6.3.5.4). Catalysed by asparagine synthase (glutamine-hydrolysing): PAP_05805.
* L-Aspartate => N6-(1,2-Dicarboxyethyl)-AMP. GTP + IMP + L-Aspartate <=> GDP + Orthophosphate + N6-(1,2-Dicarboxyethyl)-AMP (R01135, EC 6.3.4.4). Catalysed by adenylosuccinate synthase: PAP_05305.
* N6-(1,2-Dicarboxyethyl)-AMP => Fumarate. N6-(1,2-Dicarboxyethyl)-AMP <=> Fumarate + AMP (R01083, EC 4.3.2.2). Catalysed by adenylosuccinate lyase: PAP_06405.
* L-Aspartate => N-Carbamoyl-L-aspartate. Carbamoyl phosphate + L-Aspartate <=> Orthophosphate + N-Carbamoyl-L-aspartate (R01397, EC 2.1.3.2). Catalysed by aspartate carbamoyltransferase catalytic subunit: PAP_09660; aspartate carbamoyltransferase regulatory subunit: PAP_09665.

The pathway described above: Alanine, aspartate and glutamate metabolism - Palaeococcus pacificus
KEGG pathway ppac00250
Class: Metabolism > Amino acid metabolism
